Lipoprotein biosynthesis (N-acyl transfer) in Hwanghaeella grinnelliae

Class: Protein modification. Proteins placed by automatic annotation (unreviewed entries).

Member: apolipoprotein N-acyltransferase (EC 2.3.1.269). Genes: lnt (EOI86_13880, A0A3S2Y2N4)
  N-terminal S-1,2-diacyl-sn-glyceryl-L-cysteinyl-[lipoprotein] + a glycerophospholipid = N-acyl-S-1,2-diacyl-sn-glyceryl-L-cysteinyl-[lipoprotein] + a 2-acyl-sn-glycero-3-phospholipid + H(+) [RHEA:48228]
